A KEGG organism pathway
Organism: Escherichia coli BL21(DE3) (Prokaryotes > Bacteria > Enterobacteria > Escherichia)
Projected from a reference pathway through KEGG orthologs, so not all of it need apply to this organism.

Reaction sequence 1
1) Acetyl-[acyl-carrier protein] + Malonyl-[acyl-carrier protein] => Acetoacetyl-[acp]. Acetyl-[acyl-carrier protein] + Malonyl-[acyl-carrier protein] <=> Acetoacetyl-[acp] + CO2 + Acyl-carrier protein (R04355, EC 2.3.1.179, 2.3.1.41). Catalysed by 3-oxoacyl-[acyl-carrier-protein] synthase I: fabB (ECD_02248); 3-oxoacyl-[acyl-carrier-protein] synthase II: fabF (ECD_01091).
2) Acetoacetyl-[acp] <=> (3R)-3-Hydroxybutanoyl-[acyl-carrier protein]. (3R)-3-Hydroxybutanoyl-[acyl-carrier protein] + NADP+ <=> Acetoacetyl-[acp] + NADPH + H+ (R04533, EC 1.1.1.100). Catalysed by 3-oxoacyl-[acyl-carrier protein] reductase: fabG (ECD_01089), ECD_04076.
3) (3R)-3-Hydroxybutanoyl-[acyl-carrier protein] <=> But-2-enoyl-[acyl-carrier protein]. (3R)-3-Hydroxybutanoyl-[acyl-carrier protein] <=> But-2-enoyl-[acyl-carrier protein] + H2O (R04428, EC 4.2.1.59). Catalysed by 3-hydroxyacyl-[acyl-carrier protein] dehydratase / trans-2-decenoyl-[acyl-carrier protein] isomerase: fabA (ECD_00958); 3-hydroxyacyl-[acyl-carrier-protein] dehydratase: fabZ (ECD_00178).
4) But-2-enoyl-[acyl-carrier protein] <=> Butyryl-[acp]. Butyryl-[acp] + NAD+ <=> But-2-enoyl-[acyl-carrier protein] + NADH + H+ (R04429, EC 1.3.1.9). Catalysed by enoyl-[acyl-carrier protein] reductase I: fabI (ECD_01265). Alternatively: Butyryl-[acp] + NADP+ <=> But-2-enoyl-[acyl-carrier protein] + NADPH + H+ (R04430, EC 1.3.1.10). Catalysed by enoyl-[acyl-carrier protein] reductase I: fabI.
5) Butyryl-[acp] + Malonyl-[acyl-carrier protein] => 3-Oxohexanoyl-[acp]. Butyryl-[acp] + Malonyl-[acyl-carrier protein] <=> 3-Oxohexanoyl-[acp] + CO2 + Acyl-carrier protein (R04952, EC 2.3.1.179, 2.3.1.41). Catalysed by 3-oxoacyl-[acyl-carrier-protein] synthase I: fabB; 3-oxoacyl-[acyl-carrier-protein] synthase II: fabF.
6) 3-Oxohexanoyl-[acp] <=> (3R)-3-Hydroxyhexanoyl-[acyl-carrier protein]. (3R)-3-Hydroxyhexanoyl-[acyl-carrier protein] + NADP+ <=> 3-Oxohexanoyl-[acp] + NADPH + H+ (R04953, EC 1.1.1.100). Catalysed by 3-oxoacyl-[acyl-carrier protein] reductase: fabG, ECD_04076.
7) (3R)-3-Hydroxyhexanoyl-[acyl-carrier protein] <=> trans-Hex-2-enoyl-[acp]. (3R)-3-Hydroxyhexanoyl-[acyl-carrier protein] <=> trans-Hex-2-enoyl-[acp] + H2O (R04954, EC 4.2.1.59). Catalysed by 3-hydroxyacyl-[acyl-carrier protein] dehydratase / trans-2-decenoyl-[acyl-carrier protein] isomerase: fabA; 3-hydroxyacyl-[acyl-carrier-protein] dehydratase: fabZ.
8) trans-Hex-2-enoyl-[acp] <=> Hexanoyl-[acp]. Hexanoyl-[acp] + NAD+ <=> trans-Hex-2-enoyl-[acp] + NADH + H+ (R04955, EC 1.3.1.9). Catalysed by enoyl-[acyl-carrier protein] reductase I: fabI. Alternatively: Hexanoyl-[acp] + NADP+ <=> trans-Hex-2-enoyl-[acp] + NADPH + H+ (R04956, EC 1.3.1.10). Catalysed by enoyl-[acyl-carrier protein] reductase I: fabI.
9) Hexanoyl-[acp] + Malonyl-[acyl-carrier protein] => 3-Oxooctanoyl-[acp]. Hexanoyl-[acp] + Malonyl-[acyl-carrier protein] <=> 3-Oxooctanoyl-[acp] + CO2 + Acyl-carrier protein (R04957, EC 2.3.1.179, 2.3.1.41). Catalysed by 3-oxoacyl-[acyl-carrier-protein] synthase I: fabB; 3-oxoacyl-[acyl-carrier-protein] synthase II: fabF.
10) 3-Oxooctanoyl-[acp] <=> (3R)-3-Hydroxyoctanoyl-[acyl-carrier protein]. (3R)-3-Hydroxyoctanoyl-[acyl-carrier protein] + NADP+ <=> 3-Oxooctanoyl-[acp] + NADPH + H+ (R04536, EC 1.1.1.100). Catalysed by 3-oxoacyl-[acyl-carrier protein] reductase: fabG, ECD_04076.
11) (3R)-3-Hydroxyoctanoyl-[acyl-carrier protein] <=> trans-Oct-2-enoyl-[acp]. (3R)-3-Hydroxyoctanoyl-[acyl-carrier protein] <=> trans-Oct-2-enoyl-[acp] + H2O (R04537, EC 4.2.1.59). Catalysed by 3-hydroxyacyl-[acyl-carrier protein] dehydratase / trans-2-decenoyl-[acyl-carrier protein] isomerase: fabA; 3-hydroxyacyl-[acyl-carrier-protein] dehydratase: fabZ.
12) trans-Oct-2-enoyl-[acp] <=> Octanoyl-[acp]. Octanoyl-[acp] + NAD+ <=> trans-Oct-2-enoyl-[acp] + NADH + H+ (R04958, EC 1.3.1.9). Catalysed by enoyl-[acyl-carrier protein] reductase I: fabI. Alternatively: Octanoyl-[acp] + NADP+ <=> trans-Oct-2-enoyl-[acp] + NADPH + H+ (R04959, EC 1.3.1.10). Catalysed by enoyl-[acyl-carrier protein] reductase I: fabI.
13) Octanoyl-[acp] + Malonyl-[acyl-carrier protein] => 3-Oxodecanoyl-[acp]. Octanoyl-[acp] + Malonyl-[acyl-carrier protein] <=> 3-Oxodecanoyl-[acp] + CO2 + Acyl-carrier protein (R04960, EC 2.3.1.179, 2.3.1.41). Catalysed by 3-oxoacyl-[acyl-carrier-protein] synthase I: fabB; 3-oxoacyl-[acyl-carrier-protein] synthase II: fabF.
14) 3-Oxodecanoyl-[acp] <=> (3R)-3-Hydroxydecanoyl-[acyl-carrier protein]. (3R)-3-Hydroxydecanoyl-[acyl-carrier protein] + NADP+ <=> 3-Oxodecanoyl-[acp] + NADPH (R04534, EC 1.1.1.100). Catalysed by 3-oxoacyl-[acyl-carrier protein] reductase: fabG, ECD_04076.
15) (3R)-3-Hydroxydecanoyl-[acyl-carrier protein] <=> trans-Dec-2-enoyl-[acp]. (3R)-3-Hydroxydecanoyl-[acyl-carrier protein] <=> trans-Dec-2-enoyl-[acp] + H2O (R04535, EC 4.2.1.59). Catalysed by 3-hydroxyacyl-[acyl-carrier protein] dehydratase / trans-2-decenoyl-[acyl-carrier protein] isomerase: fabA; 3-hydroxyacyl-[acyl-carrier-protein] dehydratase: fabZ.
16) trans-Dec-2-enoyl-[acp] <=> Decanoyl-[acp]. Decanoyl-[acp] + NAD+ <=> trans-Dec-2-enoyl-[acp] + NADH + H+ (R04961, EC 1.3.1.9). Catalysed by enoyl-[acyl-carrier protein] reductase I: fabI. Alternatively: Decanoyl-[acp] + NADP+ <=> trans-Dec-2-enoyl-[acp] + NADPH + H+ (R04962, EC 1.3.1.10). Catalysed by enoyl-[acyl-carrier protein] reductase I: fabI.
17) Decanoyl-[acp] + Malonyl-[acyl-carrier protein] => 3-Oxododecanoyl-[acp]. Decanoyl-[acp] + Malonyl-[acyl-carrier protein] <=> 3-Oxododecanoyl-[acp] + CO2 + Acyl-carrier protein (R04963, EC 2.3.1.179, 2.3.1.41). Catalysed by 3-oxoacyl-[acyl-carrier-protein] synthase I: fabB; 3-oxoacyl-[acyl-carrier-protein] synthase II: fabF.
18) 3-Oxododecanoyl-[acp] <=> (3R)-3-Hydroxydodecanoyl-[acyl-carrier protein]. (3R)-3-Hydroxydodecanoyl-[acyl-carrier protein] + NADP+ <=> 3-Oxododecanoyl-[acp] + NADPH + H+ (R04964, EC 1.1.1.100). Catalysed by 3-oxoacyl-[acyl-carrier protein] reductase: fabG, ECD_04076.
19) (3R)-3-Hydroxydodecanoyl-[acyl-carrier protein] <=> trans-Dodec-2-enoyl-[acp]. (3R)-3-Hydroxydodecanoyl-[acyl-carrier protein] <=> trans-Dodec-2-enoyl-[acp] + H2O (R04965, EC 4.2.1.59). Catalysed by 3-hydroxyacyl-[acyl-carrier protein] dehydratase / trans-2-decenoyl-[acyl-carrier protein] isomerase: fabA; 3-hydroxyacyl-[acyl-carrier-protein] dehydratase: fabZ.
20) trans-Dodec-2-enoyl-[acp] <=> Dodecanoyl-[acyl-carrier protein]. Dodecanoyl-[acyl-carrier protein] + NAD+ <=> trans-Dodec-2-enoyl-[acp] + NADH + H+ (R04724, EC 1.3.1.9). Catalysed by enoyl-[acyl-carrier protein] reductase I: fabI. Alternatively: Dodecanoyl-[acyl-carrier protein] + NADP+ <=> trans-Dodec-2-enoyl-[acp] + NADPH + H+ (R04725, EC 1.3.1.10). Catalysed by enoyl-[acyl-carrier protein] reductase I: fabI.
21) Dodecanoyl-[acyl-carrier protein] + Malonyl-[acyl-carrier protein] => 3-Oxotetradecanoyl-[acp]. Dodecanoyl-[acyl-carrier protein] + Malonyl-[acyl-carrier protein] <=> 3-Oxotetradecanoyl-[acp] + CO2 + Acyl-carrier protein (R04726, EC 2.3.1.179, 2.3.1.41). Catalysed by 3-oxoacyl-[acyl-carrier-protein] synthase I: fabB; 3-oxoacyl-[acyl-carrier-protein] synthase II: fabF.
22) 3-Oxotetradecanoyl-[acp] <=> (3R)-3-Hydroxytetradecanoyl-[acyl-carrier protein]. (3R)-3-Hydroxytetradecanoyl-[acyl-carrier protein] + NADP+ <=> 3-Oxotetradecanoyl-[acp] + NADPH + H+ (R04566, EC 1.1.1.100). Catalysed by 3-oxoacyl-[acyl-carrier protein] reductase: fabG, ECD_04076.
23) (3R)-3-Hydroxytetradecanoyl-[acyl-carrier protein] <=> trans-Tetradec-2-enoyl-[acp]. (3R)-3-Hydroxytetradecanoyl-[acyl-carrier protein] <=> trans-Tetradec-2-enoyl-[acp] + H2O (R04568, EC 4.2.1.59). Catalysed by 3-hydroxyacyl-[acyl-carrier protein] dehydratase / trans-2-decenoyl-[acyl-carrier protein] isomerase: fabA; 3-hydroxyacyl-[acyl-carrier-protein] dehydratase: fabZ.
24) trans-Tetradec-2-enoyl-[acp] <=> Tetradecanoyl-[acp]. Tetradecanoyl-[acp] + NAD+ <=> trans-Tetradec-2-enoyl-[acp] + NADH + H+ (R04966, EC 1.3.1.9). Catalysed by enoyl-[acyl-carrier protein] reductase I: fabI. Alternatively: Tetradecanoyl-[acp] + NADP+ <=> trans-Tetradec-2-enoyl-[acp] + NADPH + H+ (R04967, EC 1.3.1.10). Catalysed by enoyl-[acyl-carrier protein] reductase I: fabI.
25) Tetradecanoyl-[acp] + Malonyl-[acyl-carrier protein] => 3-Oxohexadecanoyl-[acp]. Tetradecanoyl-[acp] + Malonyl-[acyl-carrier protein] <=> 3-Oxohexadecanoyl-[acp] + CO2 + Acyl-carrier protein (R04968, EC 2.3.1.179, 2.3.1.41). Catalysed by 3-oxoacyl-[acyl-carrier-protein] synthase I: fabB; 3-oxoacyl-[acyl-carrier-protein] synthase II: fabF.
26) 3-Oxohexadecanoyl-[acp] <=> (3R)-3-Hydroxypalmitoyl-[acyl-carrier protein]. (3R)-3-Hydroxypalmitoyl-[acyl-carrier protein] + NADP+ <=> 3-Oxohexadecanoyl-[acp] + NADPH + H+ (R04543, EC 1.1.1.100). Catalysed by 3-oxoacyl-[acyl-carrier protein] reductase: fabG, ECD_04076.
27) (3R)-3-Hydroxypalmitoyl-[acyl-carrier protein] <=> trans-Hexadec-2-enoyl-[acp]. (3R)-3-Hydroxypalmitoyl-[acyl-carrier protein] <=> trans-Hexadec-2-enoyl-[acp] + H2O (R04544, EC 4.2.1.59). Catalysed by 3-hydroxyacyl-[acyl-carrier protein] dehydratase / trans-2-decenoyl-[acyl-carrier protein] isomerase: fabA; 3-hydroxyacyl-[acyl-carrier-protein] dehydratase: fabZ.
28) trans-Hexadec-2-enoyl-[acp] <=> Hexadecanoyl-[acp]. Hexadecanoyl-[acp] + NAD+ <=> trans-Hexadec-2-enoyl-[acp] + NADH + H+ (R04969, EC 1.3.1.9). Catalysed by enoyl-[acyl-carrier protein] reductase I: fabI. Alternatively: Hexadecanoyl-[acp] + NADP+ <=> trans-Hexadec-2-enoyl-[acp] + NADPH + H+ (R04970, EC 1.3.1.10). Catalysed by enoyl-[acyl-carrier protein] reductase I: fabI.

Reaction sequence 2 (genes listed for only part of it)
1) Acetyl-CoA <=> Malonyl-CoA. ATP + Acetyl-CoA + HCO3- <=> ADP + Orthophosphate + Malonyl-CoA (R00742, EC 6.4.1.2). Catalysed by acetyl-CoA carboxylase, biotin carboxylase subunit: accC (ECD_03114); acetyl-CoA carboxylase carboxyl transferase subunit alpha: accA (ECD_00183); acetyl-CoA carboxylase carboxyl transferase subunit beta: accD (ECD_02241); acetyl-CoA carboxylase biotin carboxyl carrier protein: accB (ECD_03113).
2) Malonyl-CoA => Malonyl-[acyl-carrier protein]. Malonyl-CoA + Acyl-carrier protein <=> CoA + Malonyl-[acyl-carrier protein] (R01626, EC 2.3.1.39). Catalysed by [acyl-carrier-protein] S-malonyltransferase: fabD (ECD_01088).
3) From the substrate of step 1: Acetyl-CoA => Acetyl-[acyl-carrier protein]. Reaction R01624. No gene is listed for this step.
4) Acetyl-[acyl-carrier protein] + Malonyl-[acyl-carrier protein] => Acetoacetyl-[acp]. Reaction R04355 (fabB, fabF), as in step 1 of reaction sequence 1.
Alternative to steps 3-4: Acetyl-CoA + Malonyl-[acyl-carrier protein] => Acetoacetyl-[acp]. Acetyl-CoA + Malonyl-[acyl-carrier protein] <=> Acetoacetyl-[acp] + CoA + CO2 (R10707, EC 2.3.1.180). Catalysed by 3-oxoacyl-[acyl-carrier-protein] synthase III: fabH (ECD_01087).

Further reactions
Hexadecanoic acid => Palmitoyl-CoA. ATP + Hexadecanoic acid + CoA <=> AMP + Palmitoyl-CoA + Diphosphate (R01280, EC 6.2.1.3). Catalysed by long-chain-fatty-acid---CoA ligase: fadD (ECD_01775).
Acyl-[acyl-carrier protein] + Malonyl-[acyl-carrier protein] => 3-Oxoacyl-[acyl-carrier protein]. Acyl-[acyl-carrier protein] + Malonyl-[acyl-carrier protein] <=> 3-Oxoacyl-[acyl-carrier protein] + CO2 + Acyl-carrier protein (R02768, EC 2.3.1.179, 2.3.1.41). Catalysed by 3-oxoacyl-[acyl-carrier-protein] synthase I: fabB; 3-oxoacyl-[acyl-carrier-protein] synthase II: fabF.
3-Oxoacyl-[acyl-carrier protein] <=> (3R)-3-Hydroxyacyl-[acyl-carrier protein]. (3R)-3-Hydroxyacyl-[acyl-carrier protein] + NADP+ <=> 3-Oxoacyl-[acyl-carrier protein] + NADPH + H+ (R02767, EC 1.1.1.100). Catalysed by 3-oxoacyl-[acyl-carrier protein] reductase: fabG, ECD_04076.
(3R)-3-Hydroxyacyl-[acyl-carrier protein] <=> trans-2,3-Dehydroacyl-[acyl-carrier protein]. (3R)-3-Hydroxyacyl-[acyl-carrier protein] <=> trans-2,3-Dehydroacyl-[acyl-carrier protein] + H2O (R10208, EC 4.2.1.59). Catalysed by 3-hydroxyacyl-[acyl-carrier protein] dehydratase / trans-2-decenoyl-[acyl-carrier protein] isomerase: fabA; 3-hydroxyacyl-[acyl-carrier-protein] dehydratase: fabZ.
trans-2,3-Dehydroacyl-[acyl-carrier protein] <=> Acyl-[acyl-carrier protein]. Acyl-[acyl-carrier protein] + NAD+ <=> trans-2,3-Dehydroacyl-[acyl-carrier protein] + NADH + H+ (R01403, EC 1.3.1.9). Catalysed by enoyl-[acyl-carrier protein] reductase I: fabI.
trans-2,3-Dehydroacyl-[acyl-carrier protein] <=> Acyl-[acyl-carrier protein]. Acyl-[acyl-carrier protein] + NADP+ <=> trans-2,3-Dehydroacyl-[acyl-carrier protein] + NADPH + H+ (R01404, EC 1.3.1.10). Catalysed by enoyl-[acyl-carrier protein] reductase I: fabI.
Hexadecanoyl-[acp] + Malonyl-[acyl-carrier protein] => 3-Oxostearoyl-[acp]. Hexadecanoyl-[acp] + Malonyl-[acyl-carrier protein] <=> 3-Oxostearoyl-[acp] + Acyl-carrier protein + CO2 (R07762, EC 2.3.1.179, 2.3.1.41). Catalysed by 3-oxoacyl-[acyl-carrier-protein] synthase I: fabB; 3-oxoacyl-[acyl-carrier-protein] synthase II: fabF.
3-Oxostearoyl-[acp] <=> (3R)-3-Hydroxyoctadecanoyl-[acyl-carrier protein]. 3-Oxostearoyl-[acp] + NADPH + H+ <=> (3R)-3-Hydroxyoctadecanoyl-[acyl-carrier protein] + NADP+ (R07763, EC 1.1.1.100). Catalysed by 3-oxoacyl-[acyl-carrier protein] reductase: fabG, ECD_04076.
(3R)-3-Hydroxyoctadecanoyl-[acyl-carrier protein] <=> (2E)-Octadecenoyl-[acp]. (3R)-3-Hydroxyoctadecanoyl-[acyl-carrier protein] <=> (2E)-Octadecenoyl-[acp] + H2O (R07764, EC 2.3.1.-, 4.2.1.-). Catalysed by 3-hydroxyacyl-[acyl-carrier-protein] dehydratase: fabZ.
(2E)-Octadecenoyl-[acp] <=> Octadecanoyl-[acyl-carrier protein]. (2E)-Octadecenoyl-[acp] + NADH + H+ <=> Octadecanoyl-[acyl-carrier protein] + NAD+ (R07765, EC 1.3.1.9). Catalysed by enoyl-[acyl-carrier protein] reductase I: fabI.
trans-Dec-2-enoyl-[acp] <=> cis-Dec-3-enoyl-[acp] (R07639, EC 5.3.3.14). Catalysed by 3-hydroxyacyl-[acyl-carrier protein] dehydratase / trans-2-decenoyl-[acyl-carrier protein] isomerase: fabA.
Long-chain fatty acid => Long-chain acyl-CoA. ATP + Long-chain fatty acid + CoA <=> AMP + Diphosphate + Long-chain acyl-CoA (R00390, EC 6.2.1.3). Catalysed by long-chain-fatty-acid---CoA ligase: fadD.

Compounds on the reference map, across all species
Acetyl-CoA; Malonyl-CoA; Palmitoyl-CoA; Acyl-[acyl-carrier protein]; Acyl-carrier protein; Hexadecanoic acid; Malonate; Long-chain fatty acid; 3-Oxoacyl-[acyl-carrier protein]; trans-2,3-Dehydroacyl-[acyl-carrier protein]; (9Z)-Octadecenoic acid; Oleoyl-[acyl-carrier protein]; Malonyl-[acyl-carrier protein]; (3R)-3-Hydroxyacyl-[acyl-carrier protein]; Octadecanoic acid; Decanoic acid; Dodecanoic acid; Long-chain acyl-CoA; Acetyl-[acyl-carrier protein]; Octadecanoyl-[acyl-carrier protein]; cis-Dec-3-enoyl-[acp]; But-2-enoyl-[acyl-carrier protein]; (3R)-3-Hydroxybutanoyl-[acyl-carrier protein]; (3R)-3-Hydroxydecanoyl-[acyl-carrier protein]; (3R)-3-Hydroxyoctanoyl-[acyl-carrier protein]; (3R)-3-Hydroxypalmitoyl-[acyl-carrier protein]; (3R)-3-Hydroxytetradecanoyl-[acyl-carrier protein]; Dodecanoyl-[acyl-carrier protein]; Acetoacetyl-[acp]; Butyryl-[acp]; 3-Oxohexanoyl-[acp]; (3R)-3-Hydroxyhexanoyl-[acyl-carrier protein]; trans-Hex-2-enoyl-[acp]; Hexanoyl-[acp]; 3-Oxooctanoyl-[acp]; trans-Oct-2-enoyl-[acp]; Octanoyl-[acp]; 3-Oxodecanoyl-[acp]; trans-Dec-2-enoyl-[acp]; Decanoyl-[acp]; 3-Oxododecanoyl-[acp]; (3R)-3-Hydroxydodecanoyl-[acyl-carrier protein]; trans-Dodec-2-enoyl-[acp]; 3-Oxotetradecanoyl-[acp]; trans-Tetradec-2-enoyl-[acp]; Tetradecanoyl-[acp]; 3-Oxohexadecanoyl-[acp]; trans-Hexadec-2-enoyl-[acp]; Hexadecanoyl-[acp]; Octanoic acid; Tetradecanoic acid; (9Z)-Hexadecenoic acid; 3-Oxostearoyl-[acp]; (3R)-3-Hydroxyoctadecanoyl-[acyl-carrier protein]; (2E)-Octadecenoyl-[acp]; Hexadecenoyl-[acyl-carrier protein]; Long-chain acyl-[acyl-carrier protein]; n-7 Unsaturated acyl-[acyl-carrier protein]

The pathway described above: Fatty acid biosynthesis - Escherichia coli BL21(DE3)
KEGG pathway ebl00061
Class: Metabolism > Lipid metabolism

Modules complete in this genome
beta-Oxidation, acyl-CoA synthesis (M00086)
Fatty acid biosynthesis, initiation (M00082)
Fatty acid biosynthesis, elongation (M00083)

Related pathways
Citrate cycle (TCA cycle); Fatty acid degradation; Mycolic acid biosynthesis; beta-Alanine metabolism; Glycerolipid metabolism; Glycerophospholipid metabolism; Pyruvate metabolism; Lipoic acid metabolism
